Organism: Cereibacter sphaeroides 2.4.1. Proteins placed by automatic annotation (unreviewed entries).

Member: molybdopterin molybdotransferase (EC 2.10.1.1). Genes: moeA (RSP_3049, Q3IXR9), RSP_1998 (Q3J4Y6)
  adenylyl-molybdopterin + molybdate = Mo-molybdopterin + AMP + H(+) [RHEA:35047]
Member: GTP 3',8-cyclase (EC 4.1.99.22). Genes: moaA (RSP_3050, Q3IXR8), moaA (RSP_0235, Q3J1C7)
  GTP + AH2 + S-adenosyl-L-methionine = (8S)-3',8-cyclo-7,8-dihydroguanosine 5'-triphosphate + 5'-deoxyadenosine + L-methionine + A + H(+) [RHEA:49576]
Other members. Genes: RSP_1936 (Q3J547)

Pathway: molybdopterin biosynthesis (cofactor biosynthesis) in Cereibacter sphaeroides 2.4.1.
